EMBL GEMs Hydrogenovibrio marinus DSM 11271: genome-scale metabolic model of Hydrogenovibrio marinus DSM 11271
Built automatically with CarveMe from the RefSeq genome (Machado et al. 2018, PMID 30192979).

The model has 1299 reactions, 1004 metabolites and 570 genes. Metabolites by compartment: cytosol 726, periplasm 173, extracellular space 105.
The model file names no subsystems; reactions are grouped by the subsystem or pathway that their identifiers have in BiGG, VMH, KEGG or MetaCyc, so a group may be only a fragment of its pathway.

Subsystems (reactions, genes):
- Cofactor and Prosthetic Group Biosynthesis: 138, 99
- Glycerophospholipid metabolism: 131, 14
- Exchange and demand reactions: 107, 0
- Cell Envelope Biosynthesis: 99, 38
- Transport, Inner Membrane: 98, 21
- Nucleotide Salvage Pathway: 71, 49
- Transport, Outer Membrane Porin: 58, 4
- Alternate Carbon Metabolism: 41, 41
- Inorganic Ion Transport and Metabolism: 40, 22
- Lipopolysaccharide Biosynthesis / Recycling: 38, 22
- Transport: 36, 35
- Membrane Lipid Metabolism: 25, 13
- Murein Recycling: 24, 16
- Arginine and proline metabolism: 23, 20
- Transport, extracellular: 21, 8
- Purine and Pyrimidine Biosynthesis: 20, 18
- Glycolysis / Gluconeogenesis: 20, 27
- Tyrosine, Tryptophan, and Phenylalanine Metabolism: 19, 20
- Valine, leucine, and isoleucine metabolism: 16, 14
- Oxidative Phosphorylation: 13, 19
- Transport, Outer Membrane: 12, 8
- Murein Biosynthesis: 12, 6
- Cysteine Metabolism: 12, 16
- Methionine Metabolism: 12, 12
- Threonine and Lysine Metabolism: 12, 12
- Pentose phosphate pathway: 11, 9
- PHAs Metabolism: 10, 1
- Histidine metabolism: 10, 14
- Reactions with no subsystem: 9, 8
- Nitrogen metabolism: 9, 6
- Folate Metabolism: 9, 7
- Glycine and Serine Metabolism: 9, 9
- Pyruvate metabolism: 7, 7
- Citric Acid Cycle: 7, 6
- Alanine and Aspartate Metabolism: 7, 8
- Lysine metabolism: 6, 3
- Fatty Acid Metabolism: 5, 0
- Vitamins and Cofactor Biosynthesis: 4, 2
- NAD Metabolism: 4, 3
- Lysine biosynthesis: 3, 2
- Purine metabolism: 3, 0
- Sulfur metabolism: 3, 3
- Nucleotides: 3, 3
- Sterol Biosynthesis: 3, 2
- Energy Metabolism: 3, 5
- Glutamate metabolism: 3, 5
- Glyoxylate and dicarboxylate metabolism: 3, 6
- Methylglyoxal Metabolism: 3, 4
- Glycine, serine, alanine, and threonine metabolism: 3, 2
- Anaplerotic Reactions: 3, 3
- Glycerolipid metabolism: 2, 2
- Aromatic Compound degradation: 2, 0
- Riboflavin metabolism: 2, 2
- Fructose and mannose metabolism: 2, 2
- Galactose metabolism: 2, 0
- Calvin cycle/Pentose phosphate pathway: 2, 2
- Amino acids and related molecules: 2, 2
- TCA cycle: 2, 1
- Biomass and maintenance functions: 2, 3
- Amino Acid Metabolism: 2, 2
- Gluconeogenesis: 2, 2
- Respiration: 2, 2
- Urea cycle and metabolism of amino groups: 1, 1
- Aminosugars metabolism: 1, 0
- Nucleotides and nucleic acids: 1, 0
- Coenzymes and prosthetic groups: 1, 1
- IMP Biosynthesis: 1, 2
- Stickland Reaction: 1, 1
- Redox Metabolism: 1, 1
- Cellulose Metabolism: 1, 0
- Putative Transporters: 1, 0
- UTP/CTP de novo Synthesis: 1, 0
- Photosynthesis: 1, 0
- Glyoxylate Metabolism: 1, 1
- Butanoate metabolism: 1, 1
- Pyrimidine metabolism: 1, 0
- Respiratory chain: 1, 1
- Starch and sucrose metabolism: 1, 1
- Carbohydrates and related molecules: 1, 0
- Inositol phosphate metabolism: 1, 1
- Other: 1, 0
- Nitrite metabolism: 1, 1
- Folate biosynthesis: 1, 0
- Aromatic Acid Breakdown: 1, 1
- Vitamin B6 metabolism: 1, 2
- Pyridoxine Metabolism: 1, 1
- Alternate Carbon source: 1, 0
- Carbon fixation: 1, 2
- Pentose and glucuronate interconversions: 1, 0
- Central Metabolism: 1, 3
- Glycine, serine and threonine metabolism: 1, 1
- Glycogen and sucrose metabolism: 1, 1
- Alanine, aspartate and glutamate metabolism: 1, 0
- Oxidoreduction of electron transfer metabolites: 1, 0
- Phosphate and sulfur: 1, 2
- Lipopolysaccharide biosynthesis: 1, 0
- Cofactor and Prosthetic Group Metabolism: 1, 4
- Tryptophan metabolism: 1, 2
- Aminosugar metabolism: 1, 1

Biomass reaction Biomass reaction: 0.000215957 10-Formyltetrahydrofolate + 0.497466 L-Alanine + 0.000215957 S-Adenosyl-L-methionine + 0.286451 L-Arginine + 0.233442 L-Asparagine + 0.233442 L-Aspartate + 52.4155 ATP + 0.00504062 Calcium + 0.00504062 Chloride + 0.000557809 Coenzyme A + 9.68419e-05 Co2+ + 0.129292 CTP + 0.000686609 Cu2+ + 0.0886878 L-Cysteine + 0.0253397 DATP + 0.0261638 DCTP + 0.0261638 DGTP + 0.0253397 DTTP + 0.000215957 Flavin adenine dinucleotide oxidized + 0.00650293 Fe2+ + 0.00756142 Fe3+ + 0.254849 L-Glutamine + 0.254849 L-Glutamate + 0.59329 Glycine + 0.208303 GTP + 47.0666 H2O + 0.0917461 L-Histidine + 0.281354 L-Isoleucine + 0.189029 Potassium + 0.436303 L-Leucine + 0.332324 L-Lysine + 0.148832 L-Methionine + 0.00840103 Magnesium + 0.000215957 5,10-Methylenetetrahydrofolate + 0.000669178 Mn2+ + 9.68419e-05 Menaquinol 8 + 0.00177318 Nicotinamide adenine dinucleotide + 0.000432883 Nicotinamide adenine dinucleotide phosphate + 0.179414 L-Phenylalanine + 0.214074 L-Proline + 0.000215957 Pyridoxal 5'-phosphate + 0.000215957 Riboflavin + 0.208977 L-Serine + 0.004201 Sulfate + 0.000215957 5,6,7,8-Tetrahydrofolate + 0.000215957 Thiamine diphosphate + 0.245675 L-Threonine + 0.0550478 L-Tryptophan + 0.133541 L-Tyrosine + 0.0968419 Undecaprenyl-diphospho-N-acetylmuramoyl-(N-acetylglucosamine)-L-ala-D-glu-meso-2,6-diaminopimeloyl-D-ala-D-ala + 0.139553 UTP + 0.409798 L-Valine + 0.000330231 Zinc => 52.2462 ADP + 52.2462 H+ + 52.242 Phosphate + 0.749462 Diphosphate